A KEGG organism pathway
Organism: Bifidobacterium asteroides (Prokaryotes > Bacteria > Actinomycetota > Bifidobacterium)
Projected from a reference pathway through KEGG orthologs, so not all of it need apply to this organism.

Reaction sequence 1 (genes listed for only part of it):
(1) Phosphoenolpyruvate + D-Erythrose 4-phosphate => 2-Dehydro-3-deoxy-D-arabino-heptonate 7-phosphate. Phosphoenolpyruvate + D-Erythrose 4-phosphate + H2O <=> 2-Dehydro-3-deoxy-D-arabino-heptonate 7-phosphate + Orthophosphate (R01826, EC 2.5.1.54). Catalysed by 3-deoxy-7-phosphoheptulonate synthase: BAST_1407, BAST_1408.
(2) 2-Dehydro-3-deoxy-D-arabino-heptonate 7-phosphate => 3-Dehydroquinate. 2-Dehydro-3-deoxy-D-arabino-heptonate 7-phosphate <=> 3-Dehydroquinate + Orthophosphate (R03083, EC 4.2.3.4). Catalysed by shikimate kinase / 3-dehydroquinate synthase: BAST_0888.
(3) 3-Dehydroquinate <=> 3-Dehydroshikimate. 3-Dehydroquinate <=> 3-Dehydroshikimate + H2O (R03084, EC 4.2.1.10). Catalysed by 3-dehydroquinate dehydratase II: BAST_0887.
(4) 3-Dehydroshikimate <=> Shikimate. Reaction R02413. No gene is listed for this step.
(5) Shikimate => Shikimate 3-phosphate. ATP + Shikimate <=> ADP + Shikimate 3-phosphate (R02412, EC 2.7.1.71). Catalysed by shikimate kinase / 3-dehydroquinate synthase: BAST_0888.
(6) Shikimate 3-phosphate <=> 5-O-(1-Carboxyvinyl)-3-phosphoshikimate. Phosphoenolpyruvate + Shikimate 3-phosphate <=> Orthophosphate + 5-O-(1-Carboxyvinyl)-3-phosphoshikimate (R03460, EC 2.5.1.19). Catalysed by 3-phosphoshikimate 1-carboxyvinyltransferase: BAST_0926.
(7) 5-O-(1-Carboxyvinyl)-3-phosphoshikimate => Chorismate. 5-O-(1-Carboxyvinyl)-3-phosphoshikimate <=> Chorismate + Orthophosphate (R01714, EC 4.2.3.5). Catalysed by chorismate synthase: BAST_0889.

Reaction sequence 2 (genes listed for only part of it):
(1) Chorismate => Anthranilate. Chorismate + Ammonia <=> Anthranilate + Pyruvate + H2O (R00985, EC 4.1.3.27). Catalysed by anthranilate synthase component I: BAST_1596; anthranilate synthase component II: BAST_1595. Alternatively: Chorismate + L-Glutamine <=> Anthranilate + Pyruvate + L-Glutamate (R00986, EC 4.1.3.27). Catalysed by anthranilate synthase component I: BAST_1596; anthranilate synthase component II: BAST_1595.
(2) Anthranilate <=> N-(5-Phospho-D-ribosyl)anthranilate. N-(5-Phospho-D-ribosyl)anthranilate + Diphosphate <=> Anthranilate + 5-Phospho-alpha-D-ribose 1-diphosphate (R01073, EC 2.4.2.18). Catalysed by anthranilate phosphoribosyltransferase: BAST_0633.
(3) N-(5-Phospho-D-ribosyl)anthranilate <=> 1-(2-Carboxyphenylamino)-1-deoxy-D-ribulose 5-phosphate (R03509, EC 5.3.1.24). Catalysed by phosphoribosyl isomerase A: BAST_0517.
(4) 1-(2-Carboxyphenylamino)-1-deoxy-D-ribulose 5-phosphate <=> Indoleglycerol phosphate. Reaction R03508. No gene is listed for this step.
(5) Indoleglycerol phosphate <=> L-Tryptophan. L-Serine + Indoleglycerol phosphate <=> L-Tryptophan + D-Glyceraldehyde 3-phosphate + H2O (R02722, EC 4.2.1.20). Catalysed by tryptophan synthase alpha chain: BAST_0731; tryptophan synthase beta chain: BAST_0730.

Reaction sequence 3:
(1) Chorismate <=> Prephenate (R01715, EC 5.4.99.5). Catalysed by chorismate mutase: BAST_1502; chorismate mutase / prephenate dehydratase: BAST_0599.
(2) Prephenate => Phenylpyruvate. Prephenate <=> Phenylpyruvate + H2O + CO2 (R01373, EC 4.2.1.51). Catalysed by chorismate mutase / prephenate dehydratase: BAST_0599.
(3) Phenylpyruvate <=> L-Phenylalanine. L-Phenylalanine + 2-Oxoglutarate <=> Phenylpyruvate + L-Glutamate (R00694, EC 2.6.1.1, 2.6.1.9). Catalysed by aspartate aminotransferase: BAST_1449; histidinol-phosphate aminotransferase: BAST_0513, BAST_1387.

Reaction sequence 4:
(1) Chorismate <=> Prephenate. Reaction R01715 (BAST_1502, BAST_0599), as in step 1 of reaction sequence 3.
(2) Prephenate <=> 3-(4-Hydroxyphenyl)pyruvate. Prephenate + NAD+ <=> 3-(4-Hydroxyphenyl)pyruvate + CO2 + NADH + H+ (R01728, EC 1.3.1.12). Catalysed by prephenate dehydrogenase: BAST_0600.
(3) 3-(4-Hydroxyphenyl)pyruvate <=> L-Tyrosine. L-Tyrosine + 2-Oxoglutarate <=> 3-(4-Hydroxyphenyl)pyruvate + L-Glutamate (R00734, EC 2.6.1.1, 2.6.1.9). Catalysed by aspartate aminotransferase: BAST_1449; histidinol-phosphate aminotransferase: BAST_0513, BAST_1387.

Further reactions:
- L-Arogenate => L-Phenylalanine. L-Arogenate <=> L-Phenylalanine + H2O + CO2 (R00691, EC 4.2.1.51). Catalysed by chorismate mutase / prephenate dehydratase: BAST_0599.
- Indoleglycerol phosphate <=> Indole. Indoleglycerol phosphate <=> Indole + D-Glyceraldehyde 3-phosphate (R02340, EC 4.2.1.20). Catalysed by tryptophan synthase alpha chain: BAST_0731; tryptophan synthase beta chain: BAST_0730.
- Indole => L-Tryptophan. L-Serine + Indole <=> L-Tryptophan + H2O (R00674, EC 4.2.1.20). Catalysed by tryptophan synthase alpha chain: BAST_0731; tryptophan synthase beta chain: BAST_0730.

This pathway is Phenylalanine, tyrosine and tryptophan biosynthesis - Bifidobacterium asteroides.
KEGG pathway bast00400
Class: Metabolism > Amino acid metabolism
